A KEGG organism pathway
Organism: Bacillus aerophilus (Prokaryotes > Bacteria > Bacilli > Bacillus)
Derived from the reference map by orthology, which does not show that the pathway is active here.

Reaction sequence 1 (genes listed for only part of it):
1) L-Glutamate => 4-Aminobutanoate. Reaction R00261. No gene is listed for this step.
2) 4-Aminobutanoate <=> Succinate semialdehyde. 4-Aminobutanoate + 2-Oxoglutarate <=> Succinate semialdehyde + L-Glutamate (R01648, EC 2.6.1.19). Catalysed by 4-aminobutyrate aminotransferase / (S)-3-amino-2-methylpropionate transaminase / 5-aminovalerate transaminase: BAE_09750.
3) Succinate semialdehyde => Succinate. Succinate semialdehyde + NAD+ + H2O <=> Succinate + NADH + H+ (R00713, EC 1.2.1.16). Catalysed by succinate-semialdehyde dehydrogenase / glutarate-semialdehyde dehydrogenase: gabD (BAE_09760). Alternatively: Succinate semialdehyde + NADP+ + H2O <=> Succinate + NADPH + H+ (R00714, EC 1.2.1.16, 1.2.1.79). Catalysed by succinate-semialdehyde dehydrogenase / glutarate-semialdehyde dehydrogenase: gabD.

Further reactions:
  Acetyl-CoA <=> Acetoacetyl-CoA. 2 Acetyl-CoA <=> CoA + Acetoacetyl-CoA (R00238, EC 2.3.1.9). Catalysed by acetyl-CoA C-acetyltransferase: BAE_00370, BAE_05735.
  (S)-3-Hydroxy-3-methylglutaryl-CoA => Acetoacetate + Acetyl-CoA. (S)-3-Hydroxy-3-methylglutaryl-CoA <=> Acetyl-CoA + Acetoacetate (R01360, EC 4.1.3.4). Catalysed by hydroxymethylglutaryl-CoA lyase: BAE_16780.
  Acetoacetyl-CoA <=> Acetoacetate. Acetoacetyl-CoA + Acetate <=> Acetoacetate + Acetyl-CoA (R01359, EC 2.8.3.8). Catalysed by acetate CoA/acetoacetate CoA-transferase alpha subunit: BAE_10895; acetate CoA/acetoacetate CoA-transferase beta subunit: BAE_10900.
  Succinate <=> Fumarate. Quinone + Succinate <=> Hydroquinone + Fumarate (R02164, EC 1.3.5.1). Catalysed by succinate dehydrogenase flavoprotein subunit: BAE_00995; succinate dehydrogenase iron-sulfur subunit: BAE_00990; succinate dehydrogenase cytochrome b subunit: BAE_01000.
  (R)-Malate <=> Pyruvate. (R)-Malate + NAD+ <=> Pyruvate + CO2 + NADH + H+ (R00215, EC 1.1.1.83). Catalysed by tartrate dehydrogenase/decarboxylase / D-malate dehydrogenase: BAE_09945.
  Pyruvate => (S)-2-Acetolactate. (S)-2-Acetolactate + CO2 <=> 2 Pyruvate (R00226, EC 2.2.1.6). Catalysed by acetolactate synthase I/II/III large subunit: ilvB (BAE_00855), BAE_05280, BAE_09365; acetolactate synthase I/III small subunit: ilvN (BAE_00850).
  (S)-2-Acetolactate => (R)-Acetoin. (S)-2-Acetolactate <=> (R)-Acetoin + CO2 (R02948, EC 4.1.1.5). Catalysed by acetolactate decarboxylase: budA (BAE_05285).
  (R)-Acetoin <=> (R,R)-Butane-2,3-diol. (R,R)-Butane-2,3-diol + NAD+ <=> (R)-Acetoin + NADH + H+ (R02946, EC 1.1.1.4). Catalysed by (R,R)-butanediol dehydrogenase / meso-butanediol dehydrogenase / diacetyl reductase: BAE_00235.
  Diacetyl => (R)-Acetoin. (R)-Acetoin + NAD+ <=> Diacetyl + NADH + H+ (R02855, EC 1.1.1.303). Catalysed by (R,R)-butanediol dehydrogenase / meso-butanediol dehydrogenase / diacetyl reductase: BAE_00235.
  Butanoyl-CoA <=> Butanoylphosphate. Butanoyl-CoA + Orthophosphate <=> CoA + Butanoylphosphate (R01174, EC 2.3.1.19). Catalysed by phosphate butyryltransferase: BAE_18650.
  Butanoyl-CoA => Crotonoyl-CoA. Butanoyl-CoA + FAD <=> FADH2 + Crotonoyl-CoA (R01175, EC 1.3.8.1). Catalysed by butyryl-CoA dehydrogenase: BAE_05720.
  Butanoyl-CoA <=> Butanoic acid. Butanoyl-CoA + Acetate <=> Butanoic acid + Acetyl-CoA (R01179, EC 2.8.3.8). Catalysed by acetate CoA/acetoacetate CoA-transferase alpha subunit: BAE_10895; acetate CoA/acetoacetate CoA-transferase beta subunit: BAE_10900.
  Butanoic acid <=> Butanoylphosphate. ATP + Butanoic acid <=> ADP + Butanoylphosphate (R01688, EC 2.7.2.7). Catalysed by butyrate kinase: BAE_18640.
  Crotonoyl-CoA <=> (S)-3-Hydroxybutanoyl-CoA. (S)-3-Hydroxybutanoyl-CoA <=> Crotonoyl-CoA + H2O (R03026, EC 4.2.1.150). Catalysed by short-chain-enoyl-CoA hydratase: BAE_16775.
  (S)-3-Hydroxybutanoyl-CoA <=> Acetoacetyl-CoA. (S)-3-Hydroxybutanoyl-CoA + NAD+ <=> Acetoacetyl-CoA + NADH + H+ (R01975, EC 1.1.1.35). Catalysed by 3-hydroxyacyl-CoA dehydrogenase: BAE_03300.
  (S)-3-Hydroxybutanoyl-CoA <=> Acetoacetyl-CoA. (S)-3-Hydroxybutanoyl-CoA + NADP+ <=> Acetoacetyl-CoA + NADPH + H+ (R01976, EC 1.1.1.157). Catalysed by 3-hydroxybutyryl-CoA dehydrogenase: BAE_05730.
  meso-2,3-Butanediol <=> (S)-Acetoin. meso-2,3-Butanediol + NAD+ <=> (S)-Acetoin + NADH + H+ (R10504, EC 1.1.1.-). Catalysed by (R,R)-butanediol dehydrogenase / meso-butanediol dehydrogenase / diacetyl reductase: BAE_00235.

Name of this pathway: Butanoate metabolism - Bacillus aerophilus
KEGG pathway baer00650
Class: Metabolism > Carbohydrate metabolism
